Organism: Streptomyces avermitilis MA-4680 = NBRC 14893. Proteins placed by automatic annotation (unreviewed entries).

Member: aldose 1-epimerase (EC 5.1.3.3). Genes: galM2 (SAVERM_5782, Q82BC3), galM1 (SAVERM_5766, Q82BD9)
  alpha-D-glucose = beta-D-glucose [RHEA:10264]

Pathway: hexose metabolism (carbohydrate metabolism) in Streptomyces avermitilis MA-4680 = NBRC 14893.
